IMP biosynthesis via de novo pathway in Antricoccus suffuscus

Class: Purine metabolism. Proteins placed by automatic annotation (unreviewed entries).

Sub-pathway: IMP from 5-formamido-1-(5-phospho-D-ribosyl)imidazole-4-carboxamide
Step 1 of 1: IMP cyclohydrolase (EC 3.5.4.10); phosphoribosylaminoimidazolecarboxamide formyltransferase (EC 2.1.2.3). Genes: purH (CLV47_12224, A0A2T0ZG92)
  IMP + H2O = 5-formamido-1-(5-phospho-D-ribosyl)imidazole-4-carboxamide [RHEA:18445]
  (6R)-10-formyltetrahydrofolate + 5-amino-1-(5-phospho-beta-D-ribosyl)imidazole-4-carboxamide = 5-formamido-1-(5-phospho-D-ribosyl)imidazole-4-carboxamide + (6S)-5,6,7,8-tetrahydrofolate [RHEA:22192]

Sub-pathway: N(1)-(5-phospho-D-ribosyl)glycinamide from 5-phospho-alpha-D-ribose 1-diphosphate
Step 1 of 2: amidophosphoribosyltransferase (EC 2.4.2.14). Genes: purF (CLV47_105172, A0A2T1A1R5)
  5-phospho-beta-D-ribosylamine + L-glutamate + diphosphate = 5-phospho-alpha-D-ribose 1-diphosphate + L-glutamine + H2O [RHEA:14905]
Step 2 of 2: phosphoribosylamine--glycine ligase (EC 6.3.4.13). Genes: purD (CLV47_105187, A0A2T1A1T6)
  5-phospho-beta-D-ribosylamine + glycine + ATP = N(1)-(5-phospho-beta-D-ribosyl)glycinamide + ADP + phosphate + H(+) [RHEA:17453]

Sub-pathway: N(2)-formyl-N(1)-(5-phospho-D-ribosyl)glycinamide from N(1)-(5-phospho-D-ribosyl)glycinamide (10-formyl THF route)
Step 1 of 1: phosphoribosylglycinamide formyltransferase 1 (EC 2.1.2.2). Genes: purN (CLV47_12223, A0A2T0ZFT7)
  N(1)-(5-phospho-beta-D-ribosyl)glycinamide + (6R)-10-formyltetrahydrofolate = N(2)-formyl-N(1)-(5-phospho-beta-D-ribosyl)glycinamide + (6S)-5,6,7,8-tetrahydrofolate + H(+) [RHEA:15053]

Sub-pathway: 5-amino-1-(5-phospho-D-ribosyl)imidazole from N(2)-formyl-N(1)-(5-phospho-D-ribosyl)glycinamide
Step 1 of 2: phosphoribosylformylglycinamidine synthase (EC 6.3.5.3). Genes: purL (CLV47_105174, A0A2T1A1S3), purS (CLV47_105176, A0A2T1A1Z8)
  N(2)-formyl-N(1)-(5-phospho-beta-D-ribosyl)glycinamide + L-glutamine + ATP + H2O = 2-formamido-N(1)-(5-O-phospho-beta-D-ribosyl)acetamidine + L-glutamate + ADP + phosphate + H(+) [RHEA:17129]
Step 1 of 2: phosphoribosylformylglycinamidine synthase (EC 6.3.5.3); glutaminase (EC 3.5.1.2). Genes: purQ (CLV47_105175, A0A2T1A1U0)
  N(2)-formyl-N(1)-(5-phospho-beta-D-ribosyl)glycinamide + L-glutamine + ATP + H2O = 2-formamido-N(1)-(5-O-phospho-beta-D-ribosyl)acetamidine + L-glutamate + ADP + phosphate + H(+) [RHEA:17129]
  L-glutamine + H2O = L-glutamate + NH4(+) [RHEA:15889]
Step 2 of 2: phosphoribosylformylglycinamidine cyclo-ligase (EC 6.3.3.1). Genes: purM (CLV47_105171, A0A2T1A1R6)
  2-formamido-N(1)-(5-O-phospho-beta-D-ribosyl)acetamidine + ATP = 5-amino-1-(5-phospho-beta-D-ribosyl)imidazole + ADP + phosphate + H(+) [RHEA:23032]

Sub-pathway: 5-amino-1-(5-phospho-D-ribosyl)imidazole-4-carboxylate from 5-amino-1-(5-phospho-D-ribosyl)imidazole (N5-CAIR route)
Step 1 of 2: 5-(carboxyamino)imidazole ribonucleotide synthase (EC 6.3.4.18). Genes: purK (CLV47_12086, A0A2T0ZQI9)
  5-amino-1-(5-phospho-beta-D-ribosyl)imidazole + hydrogencarbonate + ATP = 5-carboxyamino-1-(5-phospho-D-ribosyl)imidazole + ADP + phosphate + 2 H(+) [RHEA:19317]
Step 2 of 2: 5-(carboxyamino)imidazole ribonucleotide mutase (EC 5.4.99.18). Genes: purE (CLV47_12085, A0A2T0ZR75)
  5-carboxyamino-1-(5-phospho-D-ribosyl)imidazole + H(+) = 5-amino-1-(5-phospho-D-ribosyl)imidazole-4-carboxylate [RHEA:13193]

Sub-pathway: 5-amino-1-(5-phospho-D-ribosyl)imidazole-4-carboxamide from 5-amino-1-(5-phospho-D-ribosyl)imidazole-4-carboxylate
Step 1 of 2: phosphoribosylaminoimidazolesuccinocarboxamide synthase (EC 6.3.2.6). Genes: purC (CLV47_105182, A0A2T1A1S6)
  5-amino-1-(5-phospho-D-ribosyl)imidazole-4-carboxylate + L-aspartate + ATP = (2S)-2-[5-amino-1-(5-phospho-beta-D-ribosyl)imidazole-4-carboxamido]succinate + ADP + phosphate + 2 H(+) [RHEA:22628]
Step 2 of 2: adenylosuccinate lyase (EC 4.3.2.2). Genes: CLV47_105184 (A0A2T1A1T4)
  N(6)-(1,2-dicarboxyethyl)-AMP = fumarate + AMP [RHEA:16853]
  (2S)-2-[5-amino-1-(5-phospho-beta-D-ribosyl)imidazole-4-carboxamido]succinate = 5-amino-1-(5-phospho-beta-D-ribosyl)imidazole-4-carboxamide + fumarate [RHEA:23920]

Sub-pathway: formate from 10-formyl-5,6,7,8-tetrahydrofolate
Step 1 of 1: formyltetrahydrofolate deformylase (EC 3.5.1.10). Genes: purU (CLV47_101521, A0A2T1A707)
  (6R)-10-formyltetrahydrofolate + H2O = (6S)-5,6,7,8-tetrahydrofolate + formate + H(+) [RHEA:19833]
